PpGpp biosynthesis in Pseudarthrobacter psychrotolerans

Class: Purine metabolism. Proteins placed by automatic annotation (unreviewed entries).

Sub-pathway: ppGpp from GTP
Step 1 of 2: GTP diphosphokinase (EC 2.7.6.5). Genes: GU243_05360 (A0A6P1NR87)
  GTP + ATP = guanosine 3'-diphosphate 5'-triphosphate + AMP [RHEA:22088]
